Organism: Marchantia polymorpha
Source: MapMan bin assignment (PLAZA 5.0)

Genes assigned to this bin (1):
- Mapoly0014s0064

MapMan bin: RNA processing > pre-mRNA splicing > U2-type-intron-specific major spliceosome > U2 small nuclear ribonucleoprotein particle (snRNP) > protein factor (U2A)
Identifier: 16.2.1.2.1
Parent bin: RNA processing > pre-mRNA splicing > U2-type-intron-specific major spliceosome > U2 small nuclear ribonucleoprotein particle (snRNP)
